Pathway: Teichoic acid biosynthesis - Paramagnetospirillum magneticum
KEGG pathway mag00552
Organism: Paramagnetospirillum magneticum (Prokaryotes > Bacteria > Alphaproteobacteria > Paramagnetospirillum)
Genes are placed on KEGG's reference pathway by orthology. The organism may not use every step.
Class: Metabolism > Glycan biosynthesis and metabolism

Teichoic acids (TAs) are a class of cell surface glycopolymers found in the cell wall of Gram-positive bacteria. They are anionic polymers consisting of glycerol phosphate (GroP) or ribitol phosphate (RboP) repeat units linked by phosphodiester bonds. There are two types of teichoic acids: wall teichoic acid (WTA), which is attached to peptidoglycan by a disaccharide linkage unit, and lipoteichoic acid (LTA), which is attached to the plasma membrane by the Glc-DAG anchor. The repat units of both WTA and LTA may further be modified by glycosyl residues and/or D-alanine esters, generating structural variations.

Reactions
- di-trans,poly-cis-Undecaprenyl diphosphate => di-trans,poly-cis-Undecaprenyl phosphate. di-trans,poly-cis-Undecaprenyl diphosphate + H2O <=> di-trans,poly-cis-Undecaprenyl phosphate + Orthophosphate (R05627, EC 3.6.1.27). Catalysed by undecaprenyl-diphosphatase: amb0523, amb1547.
- UDP-N-acetyl-D-glucosamine + di-trans,poly-cis-Undecaprenyl phosphate => N-Acetyl-alpha-D-glucosaminyl-diphospho-ditrans,octacis-undecaprenol. UDP-N-acetyl-D-glucosamine + di-trans,poly-cis-Undecaprenyl phosphate <=> N-Acetyl-alpha-D-glucosaminyl-diphospho-ditrans,octacis-undecaprenol + UMP (R12859, EC 2.7.8.33). Catalysed by UDP-GlcNAc:undecaprenyl-phosphate/decaprenyl-phosphate GlcNAc-1-phosphate transferase: amb1068.
- N-Acetyl-alpha-D-glucosaminyl-diphospho-ditrans,octacis-undecaprenol + UDP-N-acetyl-D-mannosamine => N-Acetyl-beta-D-mannosaminyl-(1->4)-N-acetyl-alpha-D-glucosaminyl-diphospho-ditrans,octacis-undecaprenol. UDP-N-acetyl-D-mannosamine + N-Acetyl-alpha-D-glucosaminyl-diphospho-ditrans,octacis-undecaprenol <=> N-Acetyl-beta-D-mannosaminyl-(1->4)-N-acetyl-alpha-D-glucosaminyl-diphospho-ditrans,octacis-undecaprenol + UDP (R06129, EC 2.4.1.187). Catalysed by N-acetylglucosaminyldiphosphoundecaprenol N-acetyl-beta-D-mannosaminyltransferase: amb1439.
